Organism: Aegilops tauschii
Source: MapMan bin assignment (PLAZA 5.0)

Genes assigned to this bin (12):
AET4Gv20575200, AET5Gv20923900, AET7Gv20529600, AET6Gv20835700, AET3Gv20936400, AET5Gv20516200, AET4Gv20161400, AET4Gv20737200, AET7Gv21189900, AET3Gv20848100, AET2Gv20888000, AET1Gv20655900

MapMan bin: Protein homeostasis > proteolysis > serine-type peptidase activities > S8-class protease (subtilisin) families > protease (SBT1)
Identifier: 19.4.2.1.1
Parent bin: Protein homeostasis > proteolysis > serine-type peptidase activities > S8-class protease (subtilisin) families
